D-alanine biosynthesis in Streptomyces ipomoeae 91-03

Class: Amino-acid biosynthesis. Proteins placed by automatic annotation (unreviewed entries).

Sub-pathway: D-alanine from L-alanine
Step 1 of 1: alanine racemase (EC 5.1.1.1). Genes: alr (STRIP9103_06065, L1L5P2)
  L-alanine = D-alanine [RHEA:20249]
